MapMan bin: Amino acid metabolism > biosynthesis > shikimate family > phenylalanine and tyrosine
Species: Malus domestica
Database: MapMan bin assignment (PLAZA 5.0)
Identifier: 4.1.5.2
Parent bin: Amino acid metabolism > biosynthesis > shikimate family
Child terms with annotated genes: Amino acid metabolism > biosynthesis > shikimate family > phenylalanine and tyrosine > chorismate mutase (7); Amino acid metabolism > biosynthesis > shikimate family > phenylalanine and tyrosine > prephenate aminotransferase (PPA-AT) (2); Amino acid metabolism > biosynthesis > shikimate family > phenylalanine and tyrosine > arogenate dehydrogenase (ADH) (2); Amino acid metabolism > biosynthesis > shikimate family > phenylalanine and tyrosine > arogenate dehydratase (ADT) (6)

Amino acid metabolism > biosynthesis > shikimate family > phenylalanine and tyrosine > chorismate mutase (7):
MD09G1057700 MD16G1065700 MD09G1058000 MD08G1057400 MD15G1040000 MD13G1066600 MD17G1054600

Amino acid metabolism > biosynthesis > shikimate family > phenylalanine and tyrosine > prephenate aminotransferase (PPA-AT) (2):
- MD01G1024400
- MD15G1329000

Amino acid metabolism > biosynthesis > shikimate family > phenylalanine and tyrosine > arogenate dehydrogenase (ADH) (2):
- MD02G1020800
- MD17G1215800

Amino acid metabolism > biosynthesis > shikimate family > phenylalanine and tyrosine > arogenate dehydratase (ADT) (6):
- MD03G1134800
- MD03G1109900
- MD05G1348000
- MD11G1123300
- MD11G1157600
- MD10G1322400
